AGORA2 Gemella haemolysans M341: Reactions with no subsystem
Organism: Gemella haemolysans M341
1 reaction.

- 0.0030965 10-Formyltetrahydrofolate + 0.0030965 2-Demethylmenaquinone 8 + 0.0030965 5-Methyltetrahydrofolate + 0.0030965 acyl carrier protein + 0.025011 Peptidoglycan polymer (n subunits) + 0.0030965 Adenosylcobalamin + 0.42793 L-alanine + 0.0030965 S-Adenosyl-L-methionine + 0.2467 L-arginine + 0.20083 L-asparagine + 0.20083 L-aspartate + 40.1102 ATP + 0.0030965 calcium(2+) + 0.0030965 Chloride + 0.010648 cardiolipin (tetraoctadecanoyl, n-C18:0) + 0.010648 cardiolipin (14-methyl-hexadecanoyl, anteiso-C17) + 0.010648 cardiolipin (15-methyl-hexadecanoyl, iso-C17) + 0.0030965 CoA + 0.0030965 Co2+ + 0.084104 CTP + 0.0030965 Cu2+ + 0.076147 L-cysteine + 0.022017 dATP + 0.010031 dCTP + 0.010031 dGTP + DNA replication + 0.022017 dTTP + 0.0030965 FAD + 0.0030965 Fe2+ + 0.0030965 Fe3+ + 0.21909 L-glutamine + 0.21909 L-glutamate + 0.50987 Glycine + 0.001806 glycerol teichoic acid (n=45), linked, unsubstituted + 0.001806 glycerol teichoic acid (n=45), linked, D-ala substituted + 0.001806 glycerol teichoic acid (n=45), linked, glucose substituted + 0.0030965 Reduced glutathione + 0.13541 GTP + 35.5403 H2O + 0.079264 L-histidine + 0.2418 L-isoleucine + 0.0030965 potassium + 0.37539 L-leucine + 0.28544 L-lysine + 0.1278 L-methionine + 0.0030965 magnesium + 0.0030965 Mn2+ + 0.0030965 Menaquinone 8 + 0.0030965 NAD+ + 0.0030965 NADP+ + 0.010648 phosphatidylethanolamine (dioctadecanoyl, n-C18:0) + 0.010648 Phosphatidylethanolamine (14-methyl-hexadecanoyl, anteiso-C17) + 0.010648 Phosphatidylethanolamine (15-methyl-hexadecanoyl, iso-C17) + 0.010648 Phosphatidylglycerol (dioctadecanoyl, n-C18:0) + 0.010648 Phosphatidylglycerol (14-methyl-hexadecanoyl, anteiso-C17) + 0.010648 Phosphatidylglycerol (15-methyl-hexadecanoyl, iso-C17) + 0.15452 L-phenylalanine + 0.0030965 Protoheme + 0.18435 L-proline + Protein biosynthesis + 0.0030965 Putrescine + 0.0030965 Pyridoxal 5-phosphate + 0.0030965 Ubiquinone-8 + 0.0030965 Riboflavin + RNA transcription + 0.17946 L-serine + 0.0030965 Siroheme + 0.0030965 sulfate + 0.0030965 Spermidine + 0.001885 minor teichoic acid (acetylgalactosamine glucose phosphate, n=30) + 0.0030965 5,6,7,8-Tetrahydrofolate + 0.0030965 Thiamine diphosphate + 0.21107 L-threonine + 0.047202 L-tryptophan + 0.12068 L-tyrosine + 0.025011 Undecaprenyl diphosphate + 0.090832 UTP + 0.35223 L-valine + 0.0030965 Zinc -> 0.025011 Peptidoglycan polymer (n-1 subunits) + 40 ADP + 0.0030965 apoprotein + Produced biomass + 0.0030965 Cobinamide + 0.0030965 5,6-Dimethylbenzimidazole + 40 H+ + 39.9969 phosphate + 0.48461 Diphosphate in the cytoplasm. bio1, no gene assigned.